Phenylalanine metabolism in Roseburia inulinivorans ERR1022293
Subsystem of AGORA2 Roseburia inulinivorans ERR1022293, a genome-scale metabolic model of Roseburia inulinivorans ERR1022293, version 2.01. It holds 10 reactions and 15 genes.

reaction | equation | compartment | EC | gene rule | PMID
3-deoxy-D-arabino-heptulosonate 7-phosphate synthetase | D-Erythrose 4-phosphate + H2O + Phosphoenolpyruvate → 2-Dehydro-3-deoxy-D-arabino-heptonate 7-phosphate + phosphate | cytosol | 4.1.2.15 | (ERR1022293.contigs.RAST.CDS.3165 or ERR1022293.contigs.RAST.CDS.1455) and unknown genes | -
3-dehydroquinate synthase | 2-Dehydro-3-deoxy-D-arabino-heptonate 7-phosphate → 3-Dehydroquinate + phosphate | cytosol | 4.2.3.4 | ERR1022293.contigs.RAST.CDS.2173 | -
3-dehydroquinate dehydratase, irreversible | 3-Dehydroquinate → 3-Dehydroshikimate + H2O | cytosol | 4.2.1.10 | ERR1022293.contigs.RAST.CDS.3167 or ERR1022293.contigs.RAST.CDS.231 | -
shikimate dehydrogenase | 3-Dehydroshikimate + H+ + NADPH ⇌ NADP+ + Shikimate | cytosol | 1.1.1.25 | ERR1022293.contigs.RAST.CDS.229 or ERR1022293.contigs.RAST.CDS.633 | -
shikimate kinase | ATP + Shikimate → ADP + H+ + Shikimate 5-phosphate | cytosol | 2.7.1.71 | ERR1022293.contigs.RAST.CDS.235 or ERR1022293.contigs.RAST.CDS.878 | -
3-phosphoshikimate 1-carboxyvinyltransferase | Phosphoenolpyruvate + Shikimate 5-phosphate ⇌ 5-O-(1-Carboxyvinyl)-3-phosphoshikimate + phosphate | cytosol | 2.5.1.19 | ERR1022293.contigs.RAST.CDS.3127 | -
chorismate synthase | 5-O-(1-Carboxyvinyl)-3-phosphoshikimate → chorismate + phosphate | cytosol | 4.2.3.5 | ERR1022293.contigs.RAST.CDS.3126 | -
L-arogenate:2-oxoglutarate aminotransferase | L-Arogenate + Oxaloacetate ⇌ L-aspartate + Prephenate | cytosol | 2.6.1.57 | ERR1022293.contigs.RAST.CDS.2412 or ERR1022293.contigs.RAST.CDS.1096 | -
prephenate dehydratase | H+ + Prephenate → CO2 + H2O + keto-phenylpyruvate | cytosol | 4.2.1.51 | ERR1022293.contigs.RAST.CDS.3321 | -
Phenylalanine Transaminase | 2-Oxoglutarate + L-phenylalanine ⇌ L-glutamate + keto-phenylpyruvate | cytosol | 2.6.1.1, 2.6.1.42, 2.6.1.5, 2.6.1.57, 2.6.1.58, 2.6.1.9 | ERR1022293.contigs.RAST.CDS.2412 or ((ERR1022293.contigs.RAST.CDS.1096 or ERR1022293.contigs.RAST.CDS.2413) and ERR1022293.contigs.RAST.CDS.1096) | -